Organism: Allorhodopirellula solitaria. Proteins placed by automatic annotation (unreviewed entries).

Member: ribonucleoside-diphosphate reductase (EC 1.17.4.1). Genes: nrdA (CA85_32830, A0A5C5XS74), nrdB (CA85_32840, A0A5C5XUV5)
  a 2'-deoxyribonucleoside 5'-diphosphate + [thioredoxin]-disulfide + H2O = a ribonucleoside 5'-diphosphate + [thioredoxin]-dithiol [RHEA:23252]

Pathway: DNA replication (genetic information processing) in Allorhodopirellula solitaria.
